# Glycolysis / Gluconeogenesis - Electrophorus electricus (electric eel)
KEGG pathway eee00010
Organism: Electrophorus electricus (electric eel) (Eukaryotes > Animals > Fishes > Gymnotiformes)
The steps and any description are KEGG's general ones. This genome's genes are matched to them by orthology.
Class: Metabolism > Carbohydrate metabolism

Glycolysis is the process of converting glucose into pyruvate and generating small amounts of ATP (energy) and NADH (reducing power). It is a central pathway that produces important precursor metabolites: six-carbon compounds of glucose-6P and fructose-6P and three-carbon compounds of glycerone-P, glyceraldehyde-3P, glycerate-3P, phosphoenolpyruvate, and pyruvate. Acetyl-CoA, another important precursor metabolite, is produced by oxidative decarboxylation of pyruvate. When the enzyme genes of this pathway are examined in completely sequenced genomes, the reaction steps of three-carbon compounds from glycerone-P to pyruvate form a conserved core module, which is found in almost all organisms and which sometimes contains operon structures in bacterial genomes. Gluconeogenesis is a synthesis pathway of glucose from noncarbohydrate precursors. It is essentially a reversal of glycolysis with minor variations of alternative paths.

[Glycolysis (Embden-Meyerhof pathway), glucose => pyruvate (module M00001, complete in this genome)]
1) alpha-D-Glucose => alpha-D-Glucose 6-phosphate. ATP + alpha-D-Glucose <=> ADP + alpha-D-Glucose 6-phosphate (R01786, EC 2.7.1.1, 2.7.1.2). Catalysed by hexokinase: hk1 (113571533), hkdc1 (113571534), hk2 (113587352); glucokinase: gck (113588677). Alternatively: alpha-D-Glucose + ADP <=> alpha-D-Glucose 6-phosphate + AMP (R09085, EC 2.7.1.147). Catalysed by ADP-dependent glucokinase: adpgk2 (113578613), adpgk (113583561).
2) alpha-D-Glucose 6-phosphate <=> D-Fructose 6-phosphate (R13199, EC 5.3.1.9). Catalysed by glucose-6-phosphate isomerase: gpia (113573159), gpib (113584164).
3) D-Fructose 6-phosphate => D-Fructose 1,6-bisphosphate. ATP + D-Fructose 6-phosphate <=> ADP + D-Fructose 1,6-bisphosphate (R00756, EC 2.7.1.11). Catalysed by 6-phosphofructokinase 1: pfkmb (113575979), pfkla (113577922), pfkpa (113583594), pfkma (113584441), pfklb (113589689), pfkpb (113591526).
4) D-Fructose 1,6-bisphosphate <=> Glycerone phosphate + D-Glyceraldehyde 3-phosphate (R01068, EC 4.1.2.13). Catalysed by fructose-bisphosphate aldolase, class I: aldob (113572478), aldocb (113582655), aldoca (113586526), aldoab (113587516).
5) Glycerone phosphate <=> D-Glyceraldehyde 3-phosphate. D-Glyceraldehyde 3-phosphate <=> Glycerone phosphate (R01015, EC 5.3.1.1). Catalysed by triosephosphate isomerase (TIM): tpi1b (113570639).
6) D-Glyceraldehyde 3-phosphate <=> 3-Phospho-D-glyceroyl phosphate. D-Glyceraldehyde 3-phosphate + Orthophosphate + NAD+ <=> 3-Phospho-D-glyceroyl phosphate + NADH + H+ (R01061, EC 1.2.1.12). Catalysed by glyceraldehyde 3-phosphate dehydrogenase (phosphorylating): gapdh (113575253); glyceraldehyde-3-phosphate dehydrogenase (phosphorylating), spermatogenic: gapdhs (113571918).
7) 3-Phospho-D-glyceroyl phosphate <=> 3-Phospho-D-glycerate. ATP + 3-Phospho-D-glycerate <=> ADP + 3-Phospho-D-glyceroyl phosphate (R01512, EC 2.7.2.3). Catalysed by phosphoglycerate kinase: pgk1 (113582591).
8) 3-Phospho-D-glycerate <=> 2-Phospho-D-glycerate. 2-Phospho-D-glycerate <=> 3-Phospho-D-glycerate (R01518, EC 5.4.2.11). Catalysed by 2,3-bisphosphoglycerate-dependent phosphoglycerate mutase: pgam2 (113570710), pgam1a (113583765), pgam1b (113591193); bisphosphoglycerate/phosphoglycerate mutase: bpgm (113579716).
9) 2-Phospho-D-glycerate <=> Phosphoenolpyruvate. 2-Phospho-D-glycerate <=> Phosphoenolpyruvate + H2O (R00658, EC 4.2.1.11). Catalysed by enolase 1/2/3: eno3 (113568057), eno2 (113572584), eno1b (113576015), eno1a (113586220), eno3 (113587555); enolase 4: eno4 (113586459).
10) Phosphoenolpyruvate => Pyruvate. ATP + Pyruvate <=> ADP + Phosphoenolpyruvate (R00200, EC 2.7.1.40). Catalysed by pyruvate kinase: pkma (113576074), pkmb (113582571).

[Gluconeogenesis, oxaloacetate => fructose-6P (module M00003, complete in this genome)]
1) Oxaloacetate => Phosphoenolpyruvate. GTP + Oxaloacetate <=> GDP + Phosphoenolpyruvate + CO2 (R00431, EC 4.1.1.32). Catalysed by phosphoenolpyruvate carboxykinase (GTP): pck2 (113574583), pck1 (113577844). Alternatively: ITP + Oxaloacetate <=> IDP + Phosphoenolpyruvate + CO2 (R00726, EC 4.1.1.32). Catalysed by phosphoenolpyruvate carboxykinase (GTP): pck2, pck1.
2) Phosphoenolpyruvate <=> 2-Phospho-D-glycerate. Reaction R00658 (eno3, eno2, eno1b, eno1a, eno4), as in step 9 of module M00001.
3) 2-Phospho-D-glycerate <=> 3-Phospho-D-glycerate. Reaction R01518 (pgam2, pgam1a, pgam1b, bpgm), as in step 8 of module M00001.
4) 3-Phospho-D-glycerate <=> 3-Phospho-D-glyceroyl phosphate. Reaction R01512 (pgk1), as in step 7 of module M00001.
5) 3-Phospho-D-glyceroyl phosphate <=> D-Glyceraldehyde 3-phosphate. Reaction R01061 (gapdh, gapdhs), as in step 6 of module M00001.
6) D-Glyceraldehyde 3-phosphate <=> Glycerone phosphate. Reaction R01015 (tpi1b), as in step 5 of module M00001.
7) Glycerone phosphate + D-Glyceraldehyde 3-phosphate <=> D-Fructose 1,6-bisphosphate. Reaction R01068 (aldob, aldocb, aldoca, aldoab), as in step 4 of module M00001.
8) D-Fructose 1,6-bisphosphate => D-Fructose 6-phosphate. D-Fructose 1,6-bisphosphate + H2O <=> D-Fructose 6-phosphate + Orthophosphate (R00762, EC 3.1.3.11). Catalysed by fructose-1,6-bisphosphatase I: fbp1b (113576050), fbp1a (113589699), fbp2 (113589704).

[Pyruvate oxidation, pyruvate => acetyl-CoA (module M00307, complete in this genome)]
1) Pyruvate + Thiamin diphosphate => 2-(alpha-Hydroxyethyl)thiamine diphosphate. Pyruvate + Thiamin diphosphate <=> 2-(alpha-Hydroxyethyl)thiamine diphosphate + CO2 (R00014, EC 1.2.4.1). Catalysed by pyruvate dehydrogenase E1 component subunit alpha: pdha1a (113570187); pyruvate dehydrogenase E1 component subunit beta: pdhb (113580601).
2) 2-(alpha-Hydroxyethyl)thiamine diphosphate + Enzyme N6-(lipoyl)lysine <=> [Dihydrolipoyllysine-residue acetyltransferase] S-acetyldihydrolipoyllysine + Thiamin diphosphate (R03270, EC 1.2.4.1). Catalysed by pyruvate dehydrogenase E1 component subunit alpha: pdha1a; pyruvate dehydrogenase E1 component subunit beta: pdhb.
3) [Dihydrolipoyllysine-residue acetyltransferase] S-acetyldihydrolipoyllysine <=> Acetyl-CoA + Enzyme N6-(dihydrolipoyl)lysine. Acetyl-CoA + Enzyme N6-(dihydrolipoyl)lysine <=> CoA + [Dihydrolipoyllysine-residue acetyltransferase] S-acetyldihydrolipoyllysine (R02569, EC 2.3.1.12). Catalysed by pyruvate dehydrogenase E2 component (dihydrolipoyllysine-residue acetyltransferase): dlat (113573786).
* Alternative to steps 1-3: Pyruvate => Acetyl-CoA. Pyruvate + CoA + NAD+ <=> Acetyl-CoA + CO2 + NADH + H+ (R00209, EC 1.2.1.104). Catalysed by pyruvate dehydrogenase E1 component subunit alpha: pdha1a; pyruvate dehydrogenase E1 component subunit beta: pdhb; dihydrolipoyl dehydrogenase: dld (113584051); pyruvate dehydrogenase E2 component (dihydrolipoyllysine-residue acetyltransferase): dlat.
4) Enzyme N6-(dihydrolipoyl)lysine <=> Enzyme N6-(lipoyl)lysine. Enzyme N6-(dihydrolipoyl)lysine + NAD+ <=> Enzyme N6-(lipoyl)lysine + NADH + H+ (R07618, EC 1.8.1.4). Catalysed by dihydrolipoyl dehydrogenase: dld.

[Further reactions]
* alpha-D-Glucose <=> beta-D-Glucose (R01602, EC 5.1.3.3). Catalysed by aldose 1-epimerase: galm (113580126).
* beta-D-Glucose => beta-D-Glucose 6-phosphate. ATP + beta-D-Glucose <=> ADP + beta-D-Glucose 6-phosphate (R01600, EC 2.7.1.1, 2.7.1.2). Catalysed by hexokinase: hk1, hkdc1, hk2; glucokinase: gck.
* beta-D-Glucose <=> beta-D-Glucose 6-phosphate. beta-D-Glucose + ADP <=> beta-D-Glucose 6-phosphate + AMP (R09086, EC 2.7.1.147). Catalysed by ADP-dependent glucokinase: adpgk2, adpgk.
* alpha-D-Glucose 6-phosphate => alpha-D-Glucose. alpha-D-Glucose 6-phosphate + H2O <=> alpha-D-Glucose + Orthophosphate (R01788, EC 3.1.3.9). Catalysed by glucose-6-phosphatase: g6pc3 (113574294), g6pc1a.2 (113577007), g6pc1a.1 (113577016).
* alpha-D-Glucose 6-phosphate <=> beta-D-Glucose 6-phosphate (R02739, EC 5.3.1.9). Catalysed by glucose-6-phosphate isomerase: gpia, gpib.
* alpha-D-Glucose 6-phosphate <=> beta-D-Fructose 6-phosphate (R02740, EC 5.3.1.9). Catalysed by glucose-6-phosphate isomerase: gpia, gpib.
* 3-Phospho-D-glyceroyl phosphate <=> 2,3-Bisphospho-D-glycerate (R01662, EC 5.4.2.4). Catalysed by bisphosphoglycerate/phosphoglycerate mutase: bpgm.
* 2,3-Bisphospho-D-glycerate <=> 3-Phospho-D-glycerate. 2,3-Bisphospho-D-glycerate + Protein histidine <=> 3-Phospho-D-glycerate + Protein N(tau)-phospho-L-histidine (R01516, EC 5.4.2.11). Catalysed by bisphosphoglycerate/phosphoglycerate mutase: bpgm.
* 2,3-Bisphospho-D-glycerate => 2-Phospho-D-glycerate. 2,3-Bisphospho-D-glycerate + H2O <=> 2-Phospho-D-glycerate + Orthophosphate (R09532, EC 3.1.3.80). Catalysed by multiple inositol-polyphosphate phosphatase / 2,3-bisphosphoglycerate 3-phosphatase: minpp1b (113579496), minpp1a (113591888).
* Acetate => Acetyl-CoA. ATP + Acetate + CoA <=> AMP + Diphosphate + Acetyl-CoA (R00235, EC 6.2.1.1). Catalysed by acetyl-CoA synthetase: acss1 (113568014), acss2 (113576359), acss2l (113581947).
* Acetaldehyde <=> Acetate. Acetaldehyde + NAD+ + H2O <=> Acetate + NADH + H+ (R00710, EC 1.2.1.3). Catalysed by aldehyde dehydrogenase (NAD+): 113569715, aldh3a2a (113569716), aldh16a1 (113580269), aldh3a2b (113583152), aldh2 (113589456); aldehyde dehydrogenase family 9 member A1: aldh9a1b (113570097), aldh9a1a.1 (113581120); aldehyde dehydrogenase family 7 member A1: aldh7a1 (113589019).
* Acetaldehyde <=> Acetate. Acetaldehyde + NADP+ + H2O <=> Acetate + NADPH + H+ (R00711, EC 1.2.1.5). Catalysed by aldehyde dehydrogenase (NAD(P)+): aldh3b1 (113574356).
* (S)-Lactate <=> Pyruvate. (S)-Lactate + NAD+ <=> Pyruvate + NADH + H+ (R00703, EC 1.1.1.27). Catalysed by L-lactate dehydrogenase: ldhbb (113573169), ldha (113581310), ldhba (113587786).
* Ethanol <=> Acetaldehyde. Ethanol + NADP+ <=> Acetaldehyde + NADPH + H+ (R00746, EC 1.1.1.2). Catalysed by alcohol dehydrogenase (NADP+): akr1a1b (113586153).
* Ethanol <=> Acetaldehyde. Ethanol + NAD+ <=> Acetaldehyde + NADH + H+ (R00754, EC 1.1.1.1). Catalysed by S-(hydroxymethyl)glutathione dehydrogenase / alcohol dehydrogenase: adh5 (113568459), 113582446, 113589673, 113589678, 113589686.
* D-Glucose 1-phosphate <=> alpha-D-Glucose 6-phosphate (R00959, EC 5.4.2.2). Catalysed by phosphoglucomutase: 113570153, pgm1 (113590341); phosphoglucomutase / phosphopentomutase: pgm2 (113587667).

[Compounds on the reference map, across all species]
Pyruvate; Acetyl-CoA; D-Glucose; Acetate; Oxaloacetate; Thiamin diphosphate; Phosphoenolpyruvate; Acetaldehyde; D-Fructose 6-phosphate; D-Glucose 1-phosphate; Glycerone phosphate; D-Glyceraldehyde 3-phosphate; (S)-Lactate; 3-Phospho-D-glycerate; beta-D-Glucose; 3-Phospho-D-glyceroyl phosphate; alpha-D-Glucose; D-Fructose 1,6-bisphosphate; Ethanol; 2-Phospho-D-glycerate; alpha-D-Glucose 6-phosphate; 2,3-Bisphospho-D-glycerate; beta-D-Glucose 6-phosphate; Salicin; 2-(alpha-Hydroxyethyl)thiamine diphosphate; Arbutin; Arbutin 6-phosphate; Salicin 6-phosphate; Enzyme N6-(lipoyl)lysine; Enzyme N6-(dihydrolipoyl)lysine; [Dihydrolipoyllysine-residue acetyltransferase] S-acetyldihydrolipoyllysine

[Modules complete in this genome]
* Glycolysis, core module involving three-carbon compounds (M00002)
* Gluconeogenesis, oxaloacetate => fructose-6P (M00003)
* Glycolysis (Embden-Meyerhof pathway), glucose => pyruvate (M00001)
* Pyruvate oxidation, pyruvate => acetyl-CoA (M00307)

[Related pathways]
* Citrate cycle (TCA cycle); Pentose phosphate pathway; Starch and sucrose metabolism; Pyruvate metabolism; Propanoate metabolism
